Cobalamine/B12 biosynthesis in Methylobacillus flagellatus KT

Genome GCF_000013705.1 (Betaproteobacteria); 10 of 24 orthologous groups present.

- CysG, Uroporphyrinogen-III C-methyltransferase (COG0007; EC 2.1.1.107): MFLA_RS01665 (WP_048811488.1, 250 aa), MFLA_RS03325 (WP_048811535.1, 467 aa)
  uroporphyrinogen III + 2 S-adenosyl-L-methionine = precorrin-2 + 2 S-adenosyl-L-homocysteine + H(+)
- CobB, Cobyrinic acid a,c-diamide synthase (COG1797; EC 6.3.5.9;EC6.3.5.11): MFLA_RS00630 (WP_048811469.1, 442 aa)
  hydrogenobyrinate + 2 L-glutamine + 2 ATP + 2 H2O = hydrogenobyrinate a,c-diamide + 2 L-glutamate + 2 ADP + 2 phosphate + 2 H(+); cob(II)yrinate + 2 L-glutamine + 2 ATP + 2 H2O = cob(II)yrinate a,c diamide + 2 L-glutamate + 2 ADP + 2 phosphate + 2 H(+)
- CobN, Cobalamin biosynthesis protein CobN, Mg-chelatase (COG1429; EC 6.6.1.2): MFLA_RS00625 (WP_011478486.1, 1441 aa)
  hydrogenobyrinate a,c-diamide + Co(2+) + ATP + H2O = cob(II)yrinate a,c diamide + ADP + phosphate + 5 H(+)
- BtuR, ATP:corrinoid adenosyltransferase (COG2109; EC 2.5.1.17): MFLA_RS00635 (WP_011478488.1, 204 aa)
  (1) 2 cob(II)alamin + reduced [electron-transfer flavoprotein] + 2 ATP = 2 adenosylcob(III)alamin + 2 triphosphate + oxidized [electron-transfer flavoprotein] + 3 H(+). (2) 2 cob(II)yrinate a,c diamide + reduced [electron-transfer flavoprotein] + 2 ATP = 2 adenosylcob(III)yrinate a,c-diamide + 2 triphosphate + oxidized [electron-transfer flavoprotein] + 3 H(+)
- PduO, Cob(II)alamin adenosyltransferase (COG2096; EC 2.5.1.17): MFLA_RS03185 (WP_011478990.1, 191 aa)
  (1) 2 cob(II)alamin + reduced [electron-transfer flavoprotein] + 2 ATP = 2 adenosylcob(III)alamin + 2 triphosphate + oxidized [electron-transfer flavoprotein] + 3 H(+). (2) 2 cob(II)yrinate a,c diamide + reduced [electron-transfer flavoprotein] + 2 ATP = 2 adenosylcob(III)yrinate a,c-diamide + 2 triphosphate + oxidized [electron-transfer flavoprotein] + 3 H(+)
- CobQ, Cobyric acid synthase (COG1492; EC 6.3.5.10): MFLA_RS00550 (WP_011478471.1, 483 aa)
  adenosylcob(III)yrinate a,c-diamide + 4 L-glutamine + 4 ATP + 4 H2O = adenosylcob(III)yrate + 4 L-glutamate + 4 ADP + 4 phosphate + 4 H(+)
- CbiB, Cobalamin biosynthesis protein CobD/CbiB (COG1270; EC 6.3.1.10): MFLA_RS00545 (WP_011478470.1, 317 aa), MFLA_RS12415 (WP_011480650.1, 304 aa)
  (1) (R)-1-aminopropan-2-yl phosphate + adenosylcob(III)yrate + ATP = adenosylcob(III)inamide phosphate + ADP + phosphate + H(+). (2) (R)-1-aminopropan-2-ol + adenosylcob(III)yrate + ATP = adenosylcob(III)inamide + ADP + phosphate + H(+)
- CobU, Adenosyl cobinamide kinase/adenosyl cobinamide phosphate guanylyltransferase (COG2087; EC 2.7.7.62;EC 2.7.1.156): MFLA_RS00600 (WP_011478481.1, 178 aa)
  adenosylcob(III)inamide phosphate + GTP + H(+) = adenosylcob(III)inamide-GDP + diphosphate; (1) adenosylcob(III)inamide + GTP = adenosylcob(III)inamide phosphate + GDP + H(+). (2) adenosylcob(III)inamide + ATP = adenosylcob(III)inamide phosphate + ADP + H(+)
- CobS, Cobalamin synthase CobS (adenosylcobinamide-GDP ribazoletransferase) (COG0368; EC 2.7.8.26): MFLA_RS00530 (WP_011478467.1, 254 aa)
  (1) alpha-ribazole + adenosylcob(III)inamide-GDP = adenosylcob(III)alamin + GMP + H(+). (2) alpha-ribazole 5'-phosphate + adenosylcob(III)inamide-GDP = adenosylcob(III)alamin 5'-phosphate + GMP + H(+)
- CobT, NaMN:DMB phosphoribosyltransferase (COG2038; EC 2.4.2.21): MFLA_RS00525 (WP_011478466.1, 355 aa)
  5,6-dimethylbenzimidazole + nicotinate beta-D-ribonucleotide = alpha-ribazole 5'-phosphate + nicotinate + H(+)
Not found in this genome: CobF (COG2243), CobJ (COG1010), CobM (COG2875), CobK (COG2099), CobL (COG2241), CobL (COG2242), CobH (COG2082), CobT2 (COG4547), CobY (COG2266), CbiK (COG4822), SirB (COG2138), CbiG (COG2073), CbiD (COG1903), CbiZ (COG1865)
